EMBL GEMs Cephaloticoccus capnophilus CV41: 4 hydroxyphenylacetate catabolism
Organism: Cephaloticoccus capnophilus CV41
5 reactions and 2 genes.
The model file names no subsystems; reactions are grouped by the subsystem or pathway that their identifiers have in BiGG, VMH, KEGG or MetaCyc, so a group may be only a fragment of its pathway.

- Flavin adenine dinucleotide reduced + O2 + 4-Hydroxyphenylacetate → Flavin adenine dinucleotide oxidized + H2O + 3-4-Dihydroxyphenylacetate in the cytosol. 4 hydroxyphenylacetate 3 monooxygenase FADH2 (EC 1.14.14.9), encoded by WP_068712130.1.
- O2 + 3-4-Dihydroxyphenylacetate → H+ + 2-Hydroxy-5-carboxymethylmuconate-Semialdehyde in the cytosol. 3 4 dihydroxyphenylacetate 2 3 dioxygenase (EC 1.13.11.15), no gene assigned.
- H+ + 5-Carboxy-2-oxohept-3-enedioate → CO2 + 2-Hydroxyhepta-2-4-dienedioate in the cytosol. 5 carboxy 2 oxohept 3 enedioate decarboxylation, encoded by WP_068712938.1.
- H2O + 2-Hydroxyhepta-2-4-dienedioate → 4-Hydroxy-2-ketopimelate in the cytosol. 2hh24dd hydratase, no gene assigned.
- 4-Hydroxy-2-ketopimelate → Pyruvate + Succinic semialdehyde in the cytosol. 4h2kpi Lyase (EC 4.1.2.52), no gene assigned.